RNA processing > RNA surveillance > exosome complex > associated co-factor activities > SUPERKILLER (SKI) regulation complex > component SKI8/VIP3
Panicum hallii, MapMan bin assignment (PLAZA 5.0)

Identifier: 16.4.1.2.6.3
Parent bin: RNA processing > RNA surveillance > exosome complex > associated co-factor activities > SUPERKILLER (SKI) regulation complex

Genes assigned to this bin (1):
- Pahal.8G251700
